Methylglyoxal Metabolism in Aliiroseovarius sediminilitoris DSM 29439
Subsystem of EMBL GEMs Aliiroseovarius sediminilitoris DSM 29439, a genome-scale metabolic model of Aliiroseovarius sediminilitoris DSM 29439. It holds 4 reactions and 3 genes.
The model file names no subsystems; reactions are grouped by the subsystem or pathway that their identifiers have in BiGG, VMH, KEGG or MetaCyc, so a group may be only a fragment of its pathway.

1. Methylglyoxal synthase (MGSA), EC 4.2.3.3
   Dihydroxyacetone phosphate => Methylglyoxal + Phosphate  (cytosol)
   Genes: none (spontaneous)

2. Aldose reductase (methylglyoxal) (ALR2), EC 1.1.1.-
   H+ + Methylglyoxal + NADPH => Acetol + NADP+  (cytosol)
   Genes: WP_091430703.1

3. Lactoylglutathione lyase (LGTHL), EC 4.4.1.5
   Reduced glutathione + Methylglyoxal => (R)-S-Lactoylglutathione  (cytosol)
   Genes: WP_091430674.1

4. Hydroxyacylglutathione hydrolase (GLYOX), EC 3.1.2.6
   H2O + (R)-S-Lactoylglutathione => Reduced glutathione + H+ + D-Lactate  (cytosol)
   Genes: WP_091429848.1